Organism: Fragaria vesca
Source: PlantRegMap
Method: promoter scan with the factor's binding motif, no further support

Genes with the motif in their promoter (474):
gene00165-v1.0-hybrid, gene00169-v1.0-hybrid, gene00273-v1.0-hybrid, gene00300-v1.0-hybrid, gene00304-v1.0-hybrid, gene00362-v1.0-hybrid, gene00363-v1.0-hybrid, gene00389-v1.0-hybrid, gene00637-v1.0-hybrid, gene00696-v1.0-hybrid, gene00714-v1.0-hybrid, gene00716-v1.0-hybrid, gene00752-v1.0-hybrid, gene00782-v1.0-hybrid, gene00964-v1.0-hybrid, gene01088-v1.0-hybrid, gene01095-v1.0-hybrid, gene01108-v1.0-hybrid, gene01121-v1.0-hybrid, gene01153-v1.0-hybrid, gene01154-v1.0-hybrid, gene01229-v1.0-hybrid, gene01313-v1.0-hybrid, gene01347-v1.0-hybrid, gene01509-v1.0-hybrid,
gene01654-v1.0-hybrid, gene01655-v1.0-hybrid, gene01689-v1.0-hybrid, gene01715-v1.0-hybrid, gene01723-v1.0-hybrid, gene01750-v1.0-hybrid, gene01836-v1.0-hybrid, gene01837-v1.0-hybrid, gene01934-v1.0-hybrid, gene02003-v1.0-hybrid, gene02049-v1.0-hybrid, gene02091-v1.0-hybrid, gene02129-v1.0-hybrid, gene02218-v1.0-hybrid, gene02263-v1.0-hybrid, gene02288-v1.0-hybrid, gene02355-v1.0-hybrid, gene02372-v1.0-hybrid, gene02496-v1.0-hybrid, gene02514-v1.0-hybrid, gene02524-v1.0-hybrid, gene02645-v1.0-hybrid, gene03061-v1.0-hybrid, gene03062-v1.0-hybrid, gene03187-v1.0-hybrid,
gene03276-v1.0-hybrid, gene03413-v1.0-hybrid, gene03488-v1.0-hybrid, gene03494-v1.0-hybrid, gene03495-v1.0-hybrid, gene03644-v1.0-hybrid, gene03672-v1.0-hybrid, gene03682-v1.0-hybrid, gene03716-v1.0-hybrid, gene03731-v1.0-hybrid, gene03896-v1.0-hybrid, gene03916-v1.0-hybrid, gene03967-v1.0-hybrid, gene04215-v1.0-hybrid, gene04471-v1.0-hybrid, gene04498-v1.0-hybrid, gene04881-v1.0-hybrid, gene04921-v1.0-hybrid, gene04922-v1.0-hybrid, gene04961-v1.0-hybrid, gene05004-v1.0-hybrid, gene05024-v1.0-hybrid, gene05038-v1.0-hybrid, gene05137-v1.0-hybrid, gene05218-v1.0-hybrid,
gene05287-v1.0-hybrid, gene05288-v1.0-hybrid, gene05293-v1.0-hybrid, gene05698-v1.0-hybrid, gene05716-v1.0-hybrid, gene05754-v1.0-hybrid, gene05882-v1.0-hybrid, gene06040-v1.0-hybrid, gene06288-v1.0-hybrid, gene06462-v1.0-hybrid, gene06549-v1.0-hybrid, gene06550-v1.0-hybrid, gene06630-v1.0-hybrid, gene06632-v1.0-hybrid, gene07332-v1.0-hybrid, gene07333-v1.0-hybrid, gene07406-v1.0-hybrid, gene07478-v1.0-hybrid, gene07737-v1.0-hybrid, gene07871-v1.0-hybrid, gene07906-v1.0-hybrid, gene07938-v1.0-hybrid, gene07997-v1.0-hybrid, gene08011-v1.0-hybrid, gene08012-v1.0-hybrid,
gene08044-v1.0-hybrid, gene08303-v1.0-hybrid, gene08448-v1.0-hybrid, gene08517-v1.0-hybrid, gene08730-v1.0-hybrid, gene08764-v1.0-hybrid, gene08806-v1.0-hybrid, gene08834-v1.0-hybrid, gene08944-v1.0-hybrid, gene09021-v1.0-hybrid, gene09022-v1.0-hybrid, gene09023-v1.0-hybrid, gene09089-v1.0-hybrid, gene09176-v1.0-hybrid, gene09201-v1.0-hybrid, gene09230-v1.0-hybrid, gene09356-v1.0-hybrid, gene09397-v1.0-hybrid, gene09408-v1.0-hybrid, gene09524-v1.0-hybrid, gene09648-v1.0-hybrid, gene09728-v1.0-hybrid, gene09867-v1.0-hybrid, gene09888-v1.0-hybrid, gene09894-v1.0-hybrid,
gene10050-v1.0-hybrid, gene10081-v1.0-hybrid, gene10236-v1.0-hybrid, gene10244-v1.0-hybrid, gene10358-v1.0-hybrid, gene10365-v1.0-hybrid, gene10501-v1.0-hybrid, gene10601-v1.0-hybrid, gene10631-v1.0-hybrid, gene10731-v1.0-hybrid, gene10907-v1.0-hybrid, gene11042-v1.0-hybrid, gene11052-v1.0-hybrid, gene11089-v1.0-hybrid, gene11171-v1.0-hybrid, gene11190-v1.0-hybrid, gene11207-v1.0-hybrid, gene11320-v1.0-hybrid, gene11325-v1.0-hybrid, gene11375-v1.0-hybrid, gene11376-v1.0-hybrid, gene11458-v1.0-hybrid, gene11547-v1.0-hybrid, gene11614-v1.0-hybrid, gene11626-v1.0-hybrid,
gene11677-v1.0-hybrid, gene11817-v1.0-hybrid, gene12013-v1.0-hybrid, gene12196-v1.0-hybrid, gene12246-v1.0-hybrid, gene12311-v1.0-hybrid, gene12326-v1.0-hybrid, gene12359-v1.0-hybrid, gene12360-v1.0-hybrid, gene12376-v1.0-hybrid, gene12538-v1.0-hybrid, gene12540-v1.0-hybrid, gene12634-v1.0-hybrid, gene12787-v1.0-hybrid, gene12788-v1.0-hybrid, gene12836-v1.0-hybrid, gene13004-v1.0-hybrid, gene13026-v1.0-hybrid, gene13102-v1.0-hybrid, gene13126-v1.0-hybrid, gene13358-v1.0-hybrid, gene13408-v1.0-hybrid, gene13410-v1.0-hybrid, gene13481-v1.0-hybrid, gene13513-v1.0-hybrid,
gene13619-v1.0-hybrid, gene13793-v1.0-hybrid, gene13831-v1.0-hybrid, gene13849-v1.0-hybrid, gene14068-v1.0-hybrid, gene14146-v1.0-hybrid, gene14225-v1.0-hybrid, gene14253-v1.0-hybrid, gene14301-v1.0-hybrid, gene14369-v1.0-hybrid, gene14377-v1.0-hybrid, gene14378-v1.0-hybrid, gene14399-v1.0-hybrid, gene14429-v1.0-hybrid, gene14599-v1.0-hybrid, gene14691-v1.0-hybrid, gene14758-v1.0-hybrid, gene14800-v1.0-hybrid, gene14813-v1.0-hybrid, gene14876-v1.0-hybrid, gene15227-v1.0-hybrid, gene15268-v1.0-hybrid, gene15428-v1.0-hybrid, gene15449-v1.0-hybrid, gene15481-v1.0-hybrid,
gene15755-v1.0-hybrid, gene15770-v1.0-hybrid, gene15797-v1.0-hybrid, gene15856-v1.0-hybrid, gene15893-v1.0-hybrid, gene15917-v1.0-hybrid, gene16172-v1.0-hybrid, gene16204-v1.0-hybrid, gene16215-v1.0-hybrid, gene16337-v1.0-hybrid, gene16371-v1.0-hybrid, gene16378-v1.0-hybrid, gene16406-v1.0-hybrid, gene16465-v1.0-hybrid, gene16484-v1.0-hybrid, gene16508-v1.0-hybrid, gene16509-v1.0-hybrid, gene16510-v1.0-hybrid, gene16566-v1.0-hybrid, gene16567-v1.0-hybrid, gene16611-v1.0-hybrid, gene16710-v1.0-hybrid, gene16761-v1.0-hybrid, gene16762-v1.0-hybrid, gene16813-v1.0-hybrid,
gene16898-v1.0-hybrid, gene16986-v1.0-hybrid, gene17238-v1.0-hybrid, gene17340-v1.0-hybrid, gene17376-v1.0-hybrid, gene17388-v1.0-hybrid, gene17427-v1.0-hybrid, gene17437-v1.0-hybrid, gene17472-v1.0-hybrid, gene17650-v1.0-hybrid, gene17830-v1.0-hybrid, gene17894-v1.0-hybrid, gene17923-v1.0-hybrid, gene17991-v1.0-hybrid, gene18079-v1.0-hybrid, gene18202-v1.0-hybrid, gene18231-v1.0-hybrid, gene18239-v1.0-hybrid, gene18249-v1.0-hybrid, gene18344-v1.0-hybrid, gene18539-v1.0-hybrid, gene18610-v1.0-hybrid, gene18786-v1.0-hybrid, gene18893-v1.0-hybrid, gene18900-v1.0-hybrid,
gene18901-v1.0-hybrid, gene18977-v1.0-hybrid, gene18998-v1.0-hybrid, gene19002-v1.0-hybrid, gene19129-v1.0-hybrid, gene19142-v1.0-hybrid, gene19306-v1.0-hybrid, gene19411-v1.0-hybrid, gene19438-v1.0-hybrid, gene19563-v1.0-hybrid, gene19601-v1.0-hybrid, gene19721-v1.0-hybrid, gene19743-v1.0-hybrid, gene19753-v1.0-hybrid, gene19837-v1.0-hybrid, gene19838-v1.0-hybrid, gene19878-v1.0-hybrid, gene19937-v1.0-hybrid, gene19962-v1.0-hybrid, gene20139-v1.0-hybrid, gene20216-v1.0-hybrid, gene20300-v1.0-hybrid, gene20303-v1.0-hybrid, gene20326-v1.0-hybrid, gene20339-v1.0-hybrid,
gene20354-v1.0-hybrid, gene20366-v1.0-hybrid, gene20404-v1.0-hybrid, gene20472-v1.0-hybrid, gene20674-v1.0-hybrid, gene20676-v1.0-hybrid, gene20698-v1.0-hybrid, gene20754-v1.0-hybrid, gene20885-v1.0-hybrid, gene20947-v1.0-hybrid, gene20954-v1.0-hybrid, gene21005-v1.0-hybrid, gene21022-v1.0-hybrid, gene21037-v1.0-hybrid, gene21213-v1.0-hybrid, gene21224-v1.0-hybrid, gene21333-v1.0-hybrid, gene21334-v1.0-hybrid, gene21368-v1.0-hybrid, gene21369-v1.0-hybrid, gene21372-v1.0-hybrid, gene21443-v1.0-hybrid, gene21500-v1.0-hybrid, gene21823-v1.0-hybrid, gene21843-v1.0-hybrid,
gene21879-v1.0-hybrid, gene21912-v1.0-hybrid, gene21924-v1.0-hybrid, gene22072-v1.0-hybrid, gene22103-v1.0-hybrid, gene22184-v1.0-hybrid, gene22346-v1.0-hybrid, gene22361-v1.0-hybrid, gene22445-v1.0-hybrid, gene22490-v1.0-hybrid, gene22491-v1.0-hybrid, gene22569-v1.0-hybrid, gene22624-v1.0-hybrid, gene22665-v1.0-hybrid, gene22666-v1.0-hybrid, gene22679-v1.0-hybrid, gene22700-v1.0-hybrid, gene22945-v1.0-hybrid, gene23001-v1.0-hybrid, gene23367-v1.0-hybrid, gene23368-v1.0-hybrid, gene23461-v1.0-hybrid, gene23494-v1.0-hybrid, gene23497-v1.0-hybrid, gene23526-v1.0-hybrid,
gene23527-v1.0-hybrid, gene23597-v1.0-hybrid, gene23648-v1.0-hybrid, gene23813-v1.0-hybrid, gene23868-v1.0-hybrid, gene23898-v1.0-hybrid, gene23956-v1.0-hybrid, gene24003-v1.0-hybrid, gene24070-v1.0-hybrid, gene24183-v1.0-hybrid, gene24196-v1.0-hybrid, gene24206-v1.0-hybrid, gene24227-v1.0-hybrid, gene24458-v1.0-hybrid, gene24520-v1.0-hybrid, gene24657-v1.0-hybrid, gene24667-v1.0-hybrid, gene24687-v1.0-hybrid, gene24707-v1.0-hybrid, gene24774-v1.0-hybrid, gene24775-v1.0-hybrid, gene24777-v1.0-hybrid, gene24778-v1.0-hybrid, gene24779-v1.0-hybrid, gene24834-v1.0-hybrid,
gene24866-v1.0-hybrid, gene25039-v1.0-hybrid, gene25041-v1.0-hybrid, gene25054-v1.0-hybrid, gene25154-v1.0-hybrid, gene25227-v1.0-hybrid, gene25326-v1.0-hybrid, gene25464-v1.0-hybrid, gene25475-v1.0-hybrid, gene25507-v1.0-hybrid, gene25549-v1.0-hybrid, gene25569-v1.0-hybrid, gene25638-v1.0-hybrid, gene25658-v1.0-hybrid, gene25746-v1.0-hybrid, gene25747-v1.0-hybrid, gene25975-v1.0-hybrid, gene26014-v1.0-hybrid, gene26016-v1.0-hybrid, gene26023-v1.0-hybrid, gene26116-v1.0-hybrid, gene26125-v1.0-hybrid, gene26138-v1.0-hybrid, gene26151-v1.0-hybrid, gene26177-v1.0-hybrid,
gene26224-v1.0-hybrid, gene26308-v1.0-hybrid, gene26365-v1.0-hybrid, gene26492-v1.0-hybrid, gene26518-v1.0-hybrid, gene26617-v1.0-hybrid, gene26734-v1.0-hybrid, gene26751-v1.0-hybrid, gene26763-v1.0-hybrid, gene26997-v1.0-hybrid, gene27034-v1.0-hybrid, gene27063-v1.0-hybrid, gene27070-v1.0-hybrid, gene27247-v1.0-hybrid, gene27291-v1.0-hybrid, gene27383-v1.0-hybrid, gene27426-v1.0-hybrid, gene27521-v1.0-hybrid, gene27666-v1.0-hybrid, gene27688-v1.0-hybrid, gene27779-v1.0-hybrid, gene27804-v1.0-hybrid, gene27932-v1.0-hybrid, gene27989-v1.0-hybrid, gene28048-v1.0-hybrid,
gene28068-v1.0-hybrid, gene28300-v1.0-hybrid, gene28315-v1.0-hybrid, gene28319-v1.0-hybrid, gene28326-v1.0-hybrid, gene28455-v1.0-hybrid, gene28503-v1.0-hybrid, gene28561-v1.0-hybrid, gene28567-v1.0-hybrid, gene28640-v1.0-hybrid, gene28655-v1.0-hybrid, gene28703-v1.0-hybrid, gene28733-v1.0-hybrid, gene28842-v1.0-hybrid, gene28870-v1.0-hybrid, gene28906-v1.0-hybrid, gene29268-v1.0-hybrid, gene29279-v1.0-hybrid, gene29536-v1.0-hybrid, gene29613-v1.0-hybrid, gene29696-v1.0-hybrid, gene29735-v1.0-hybrid, gene29924-v1.0-hybrid, gene29956-v1.0-hybrid, gene29996-v1.0-hybrid,
gene30000-v1.0-hybrid, gene30040-v1.0-hybrid, gene30100-v1.0-hybrid, gene30252-v1.0-hybrid, gene30253-v1.0-hybrid, gene30325-v1.0-hybrid, gene30353-v1.0-hybrid, gene30407-v1.0-hybrid, gene30449-v1.0-hybrid, gene30622-v1.0-hybrid, gene30741-v1.0-hybrid, gene30801-v1.0-hybrid, gene30822-v1.0-hybrid, gene31114-v1.0-hybrid, gene31176-v1.0-hybrid, gene31443-v1.0-hybrid, gene31505-v1.0-hybrid, gene31580-v1.0-hybrid, gene31776-v1.0-hybrid, gene31914-v1.0-hybrid, gene31942-v1.0-hybrid, gene32082-v1.0-hybrid, gene32083-v1.0-hybrid, gene32256-v1.0-hybrid, gene32271-v1.0-hybrid,
gene32372-v1.0-hybrid, gene32402-v1.0-hybrid, gene32406-v1.0-hybrid, gene32415-v1.0-hybrid, gene32509-v1.0-hybrid, gene32580-v1.0-hybrid, gene32636-v1.0-hybrid, gene32637-v1.0-hybrid, gene32652-v1.0-hybrid, gene32701-v1.0-hybrid, gene32702-v1.0-hybrid, gene34008-v1.0-hybrid, gene34010-v1.0-hybrid, gene34024-v1.0-hybrid, gene34046-v1.0-hybrid, gene34088-v1.0-hybrid, gene34739-v1.0-hybrid, gene34757-v1.0-hybrid, gene34956-v1.0-hybrid, gene35069-v1.0-hybrid, gene35079-v1.0-hybrid, gene35084-v1.0-hybrid, gene35127-v1.0-hybrid, gene35216-v1.0-hybrid

Regulon: gene04534-v1.0-hybrid targets
